AGORA2 Clostridium perfringens WAL 14572: Glycerophospholipid metabolism (part 1 of 2)
Organism: Clostridium perfringens WAL 14572
184 reactions and 64 genes.

1. 1,3-propanediol dehydrogenase, reversible (13PPDHr), EC 1.1.1.202
   3-Hydroxypropanal + H+ + NADH <=> Propane-1,3-diol + NAD+  (cytosol)
   Genes: HMPREF9476_RS02940 or HMPREF9476_RS02940

2. CDPcholine:1-alkenyl-2-acylglycerol cholinephosphotransferase (AAGCPT)
   1-Alkenyl-2-acylglycerol + CDPcholine <=> Choline plasmalogen + CMP + H+  (cytosol)
   Genes: WP_003448913.1

3. 14-methyl-hexa-decanoyl-ACP[acyl-carrier-protein] transferase (AIHPDCOATA), EC 2.3.1.180
   14-methyl-hexa-decanoyl-ACP + CoA <=> acyl carrier protein + fa12coa,Anteiso-C17:0 CoA Anteisoheptadecanoyl-CoA  (cytosol)
   Genes: WP_003477764.1 or HMPREF9476_RS03630

4. 2-methylbutanoyl-CoA[acyl-carrier-protein] transferase (2MBCOATA), EC 2.3.1.180
   2-methylbutanoyl-CoA(4-) + acyl carrier protein <=> 2-methylbutanoyl-ACP,2-methylbutyryl-ACP + CoA  (cytosol)
   Genes: WP_003477764.1 or HMPREF9476_RS03630

5. 12-methyl-tetra-decanoyl-ACP[acyl-carrier-protein] transferase (AIPDCOATA), EC 2.3.1.180
   12-methyl-tetra-decanoyl-ACP + CoA <=> acyl carrier protein + fa4coa,Anteiso-C15:0 CoA Anteisopentadecanoyl-CoA  (cytosol)
   Genes: WP_003477764.1 or HMPREF9476_RS03630

6. 2-methylpropionyl-CoA[acyl-carrier-protein] transferase (IBCOATA), EC 2.3.1.180
   acyl carrier protein + isobutyryl-CoA(4-) <=> 2-methylpropionyl-ACP,isobutyryl-ACP + CoA  (cytosol)
   Genes: WP_003477764.1 or HMPREF9476_RS03630

7. 14-methyl-pentadecanoyl-ACP[acyl-carrier-protein] transferase (IHDCOATA), EC 2.3.1.180
   14-methyl-pentadecanoyl-ACP + CoA <=> acyl carrier protein + fa6coa,Iso-C16:0 CoA Isohexadecanoyl-CoA  (cytosol)
   Genes: HMPREF9476_RS03630 or WP_003477764.1

8. 15-methyl-hexa-decanoyl-ACP[acyl-carrier-protein] transferase (IHPDCOATA), EC 2.3.1.180
   15-methyl-hexa-decanoyl-ACP + CoA <=> acyl carrier protein + fa11coa, Iso-C17:0 CoA Isoheptadecanoyl-CoA  (cytosol)
   Genes: HMPREF9476_RS03630 or WP_003477764.1

9. 13-methyl-tetra-decanoyl-ACP[acyl-carrier-protein] transferase (IPDCOATA), EC 2.3.1.180
   13-methyl-tetra-decanoyl-ACP + CoA <=> acyl carrier protein + fa3coa,Iso-C15:0 CoA Isopentadecanoyl-CoA  (cytosol)
   Genes: HMPREF9476_RS03630 or WP_003477764.1

10. 12-methyl-tridecanoyl-ACP[acyl-carrier-protein] transferase (ITDCOATA), EC 2.3.1.180
   12-methyl-tridecanoyl-ACP + CoA <=> acyl carrier protein + fa1coa,Iso-C14:0 CoA Isotetradecanoyl-CoA  (cytosol)
   Genes: HMPREF9476_RS03630 or WP_003477764.1

11. 3-methylbutanoyl-CoA[acyl-carrier-protein] transferase (IVCOATA), EC 2.3.1.180
   acyl carrier protein + Isovaleryl-CoA <=> 3-methylbutanoyl-ACP,isovaleryl-ACP + CoA  (cytosol)
   Genes: WP_003477764.1 or HMPREF9476_RS03630

12. hexadecanoyl-ACP[acyl-carrier-protein] transferase (PMTCOATA), EC 2.3.1.180
   CoA + Palmitoyl-ACP (n-C16:0ACP) <=> acyl carrier protein + Palmitoyl-CoA (n-C16:0CoA)  (cytosol)
   Genes: HMPREF9476_RS03630 or WP_003477764.1

13. stearyl-ACP[acyl-carrier-protein] transferase (STCOATA), EC 2.3.1.180
   CoA + Octadecanoyl-ACP (n-C18:0ACP) <=> acyl carrier protein + Stearoyl-CoA (n-C18:0CoA)  (cytosol)
   Genes: WP_003477764.1 or HMPREF9476_RS03630

14. tetradecanoyl-ACP[acyl-carrier-protein] transferase (TDCOATA), EC 2.3.1.180
   CoA + Myristoyl-ACP (n-C14:0ACP) <=> acyl carrier protein + Tetradecanoyl-CoA (n-C14:0CoA)  (cytosol)
   Genes: HMPREF9476_RS03630 or WP_003477764.1

15. myristoyl-1-acylglycerol-3-phosphate O-acyltransferase (ACOAAGPAT140), EC 2.3.1.51
   1-tetradecanoyl-sn-glycerol 3-phosphate + Tetradecanoyl-CoA (n-C14:0CoA) => CoA + 1,2-ditetradecanoyl-sn-glycerol 3-phosphate  (cytosol)
   Genes: HMPREF9476_RS05120 or HMPREF9476_RS04640 or I6G60_RS08780 [WP_003477926.1]

16. CDP-diacylglycerol synthetase (n-C14:0) (DASYN140), EC 2.7.7.41
   CTP + H+ + 1,2-ditetradecanoyl-sn-glycerol 3-phosphate => CDP-1,2-ditetradecanoylglycerol + Diphosphate  (cytosol)
   Genes: HMPREF9476_RS06490 or I6G60_RS06865 [WP_003459799.1]

17. Phosphatidylglycerol synthase (n-C14:0) (PGSA140), EC 2.7.8.5
   CDP-1,2-ditetradecanoylglycerol + Glycerol 3-phosphate => CMP + H+ + Phosphatidylglycerophosphate (ditetradecanoyl, n-C14:0)  (cytosol)
   Genes: pgsA [WP_003469140.1] or HMPREF9476_RS09310 or HMPREF9476_RS06385

18. Phosphatidylserine syntase (n-C14:0) (PSSA140), EC 2.7.8.8
   CDP-1,2-ditetradecanoylglycerol + L-serine => CMP + H+ + phosphatidylserine (ditetradecanoyl, n-C14:0)  (cytosol)
   Genes: pssA [WP_003453570.1] or HMPREF9476_RS04690

19. Phosphatidylserine decarboxylase (n-C14:0) (PSD140), EC 4.1.1.65
   H+ + phosphatidylserine (ditetradecanoyl, n-C14:0) => CO2 + phosphatidylethanolamine (ditetradecanoyl, n-C14:0)  (cytosol)
   Genes: WP_003450844.1

20. stearoyl-1-acylglycerol-3-phosphate O-acyltransferase (ACOAAGPAT180), EC 2.3.1.51
   1-octadecanoyl-sn-glycerol 3-phosphate + Stearoyl-CoA (n-C18:0CoA) => CoA + 1,2-dioctadecanoyl-sn-glycerol 3-phosphate  (cytosol)
   Genes: I6G60_RS08780 [WP_003477926.1] or HMPREF9476_RS04640 or HMPREF9476_RS05120

21. CDP-diacylglycerol synthetase (n-C18:0) (DASYN180), EC 2.7.7.41
   CTP + H+ + 1,2-dioctadecanoyl-sn-glycerol 3-phosphate => CDP-1,2-dioctadecanoylglycerol + Diphosphate  (cytosol)
   Genes: I6G60_RS06865 [WP_003459799.1] or HMPREF9476_RS06490

22. Phosphatidylglycerol synthase (n-C18:0) (PGSA180), EC 2.7.8.5
   CDP-1,2-dioctadecanoylglycerol + Glycerol 3-phosphate => CMP + H+ + Phosphatidylglycerophosphate (dioctadecanoyl, n-C18:0)  (cytosol)
   Genes: HMPREF9476_RS06385 or pgsA [WP_003469140.1] or HMPREF9476_RS09310

23. phosphatidylglycerol phosphate phosphatase (n-C18:0) (PGPP180), EC 3.1.3.27
   H2O + Phosphatidylglycerophosphate (dioctadecanoyl, n-C18:0) => Phosphatidylglycerol (dioctadecanoyl, n-C18:0) + phosphate  (cytosol)

24. stearoyl-cardiolipin synthase (CLPNS180), EC 2.7.8.-
   2 Phosphatidylglycerol (dioctadecanoyl, n-C18:0) <=> cardiolipin (tetraoctadecanoyl, n-C18:0) + Glycerol  (cytosol)
   Genes: HMPREF9476_RS00860 or HMPREF9476_RS15720 or HMPREF9476_RS05180 or HMPREF9476_RS10610

25. myristoyl-cardiolipin synthase (CLPNS140), EC 2.7.8.-
   2 Phosphatidylglycerol (ditetradecanoyl, n-C14:0) <=> cardiolipin (tetratetradecanoyl, n-C14:0) + Glycerol  (cytosol)
   Genes: HMPREF9476_RS10610 or HMPREF9476_RS05180 or HMPREF9476_RS15720 or HMPREF9476_RS00860

26. palmitoyl-cardiolipin synthase (CLPNS160), EC 2.7.8.-
   2 Phosphatidylglycerol (dihexadecanoyl, n-C16:0) <=> cardiolipin (tetrahexadecanoyl, n-C16:0) + Glycerol  (cytosol)
   Genes: HMPREF9476_RS00860 or HMPREF9476_RS15720 or HMPREF9476_RS05180 or HMPREF9476_RS10610

27. anteisopentadecanoyl-cardiolipin synthase (CLPNSAI15), EC 2.7.8.-
   2 Phosphatidylglycerol (12-methyl-tetradecanoyl, anteiso-C15) <=> cardiolipin (12-methyl-tetradecanoyl, anteiso-C15) + Glycerol  (cytosol)
   Genes: HMPREF9476_RS15720 or HMPREF9476_RS00860 or HMPREF9476_RS05180 or HMPREF9476_RS10610

28. anteisoheptadecanoyl-cardiolipin synthase (CLPNSAI17), EC 2.7.8.-
   2 Phosphatidylglycerol (14-methyl-hexadecanoyl, anteiso-C17) <=> cardiolipin (14-methyl-hexadecanoyl, anteiso-C17) + Glycerol  (cytosol)
   Genes: HMPREF9476_RS05180 or HMPREF9476_RS00860 or HMPREF9476_RS15720 or HMPREF9476_RS10610

29. isotetradecanoyl-cardiolipin synthase (CLPNSI14), EC 2.7.8.-
   2 Phosphatidylglycerol (12-methyltridecanoyl, iso-C14) <=> cardiolipin (12-methyl-tridecanoyl, iso-C14) + Glycerol  (cytosol)
   Genes: HMPREF9476_RS15720 or HMPREF9476_RS00860 or HMPREF9476_RS05180 or HMPREF9476_RS10610

30. isopentadecanoyl-cardiolipin synthase (CLPNSI15), EC 2.7.8.-
   2 Phosphatidylglycerol (13-methyltetradecanoyl, iso-C15) <=> cardiolipin (13-methyl-tetradecanoyl, iso-C15) + Glycerol  (cytosol)
   Genes: HMPREF9476_RS10610 or HMPREF9476_RS15720 or HMPREF9476_RS00860 or HMPREF9476_RS05180

31. isohexadecanoyl-cardiolipin synthase (CLPNSI16), EC 2.7.8.-
   2 Phosphatidylglycerol (14-methylpentadecanoyl, iso-C16) <=> cardiolipin (14-methyl-pentadecanoyl, iso-C16) + Glycerol  (cytosol)
   Genes: HMPREF9476_RS10610 or HMPREF9476_RS05180 or HMPREF9476_RS15720 or HMPREF9476_RS00860

32. isoheptadecanoyl-cardiolipin synthase (CLPNSI17), EC 2.7.8.-
   2 Phosphatidylglycerol (15-methyl-hexadecanoyl, iso-C17) <=> cardiolipin (15-methyl-hexadecanoyl, iso-C17) + Glycerol  (cytosol)
   Genes: HMPREF9476_RS15720 or HMPREF9476_RS00860 or HMPREF9476_RS05180 or HMPREF9476_RS10610

33. Glycerol dehydrogenase (GLYCDx), EC 1.1.1.6
   Glycerol + NAD+ => glycerone + H+ + NADH  (cytosol)
   Genes: (HMPREF9476_RS13995 or I6G60_RS00990 [WP_003448555.1]) or (I6G60_RS00990 [WP_003448555.1] or HMPREF9476_RS13995)

34. dihydroxyacetone kinase (DHAK), EC 2.7.1.29
   ATP + glycerone => ADP + Dihydroxyacetone phosphate + H+  (cytosol)
   Genes: HMPREF9476_RS03450 or WP_003476915.1 or WP_003477730.1 or HMPREF9476_RS00200

35. Alkaline Phosphatase (ALKP), EC 3.1.3.1
   Dihydroxyacetone phosphate + H2O => glycerone + phosphate  (cytosol)
   Genes: WP_003478854.1 or WP_003477014.1 or WP_003478202.1 or WP_003457247.1 or WP_011590862.1 or WP_050808865.1

36. Glycerol-3-Phosphate Dehydrogenase (NAD) (G3PD1), EC 1.1.1.94
   Glycerol 3-phosphate + NAD+ <=> Dihydroxyacetone phosphate + H+ + NADH  (cytosol)
   Genes: HMPREF9476_RS06780 or HMPREF9476_RS06780

37. Glycerol Kinase (GLYK), EC 2.7.1.30
   ATP + Glycerol => ADP + Glycerol 3-phosphate + H+  (cytosol)
   Genes: glpK [WP_003456800.1] or HMPREF9476_RS12855

38. glycerol-3-phosphate acyltransferase (C12:0) (G3PAT120), EC 2.3.1.15
   Dodecanoyl-ACP (n-C12:0ACP) + Glycerol 3-phosphate => 1-acyl-sn-glycerol 3-phosphate(2-) + acyl carrier protein  (cytosol)
   Genes: unknown gene and HMPREF9476_RS06615

39. 1-tetradecanoyl-sn-glycerol 3-phosphate O-acyltransferase (n-C12:0) (AGPAT120), EC 2.3.1.51
   1-acyl-sn-glycerol 3-phosphate(2-) + Dodecanoyl-ACP (n-C12:0ACP) => acyl carrier protein + 1,2-didodecanoyl-sn-glycerol 3-phosphate  (cytosol)
   Genes: I6G60_RS08780 [WP_003477926.1] or HMPREF9476_RS04640 or HMPREF9476_RS05120

40. CDP-diacylglycerol synthetase (n-C12:0) (DASYN120), EC 2.7.7.41
   CTP + H+ + 1,2-didodecanoyl-sn-glycerol 3-phosphate => CDP-1,2-didodecanoylglycerol + Diphosphate  (cytosol)
   Genes: HMPREF9476_RS06490 or I6G60_RS06865 [WP_003459799.1]

41. Phosphatidylglycerol synthase (n-C12:0) (PGSA120), EC 2.7.8.5
   CDP-1,2-didodecanoylglycerol + Glycerol 3-phosphate => CMP + H+ + Phosphatidylglycerophosphate (didodecanoyl, n-C12:0)  (cytosol)
   Genes: HMPREF9476_RS06385 or HMPREF9476_RS09310 or pgsA [WP_003469140.1]

42. Phosphatidylserine syntase (n-C12:0) (PSSA120), EC 2.7.8.8
   CDP-1,2-didodecanoylglycerol + L-serine => CMP + H+ + phosphatidylserine (didodecanoyl, n-C12:0)  (cytosol)
   Genes: HMPREF9476_RS04690 or pssA [WP_003453570.1]

43. Phosphatidylserine decarboxylase (n-C12:0) (PSD120), EC 4.1.1.65
   H+ + phosphatidylserine (didodecanoyl, n-C12:0) => CO2 + phosphatidylethanolamine (didodecanoyl, n-C12:0)  (cytosol)
   Genes: WP_003450844.1

44. Lysophospholipase L1 (2-acylglycerophosphotidate, n-C12:0) (LPLIPAL1A120), EC 3.1.1.5
   1-acyl-sn-glycerol 3-phosphate(2-) + H2O => laurate + Glycerol 3-phosphate + H+  (cytosol)
   Genes: (HMPREF9476_RS07945 or WP_003477622.1) or HMPREF9476_RS02980

45. glycerol-3-phosphate acyltransferase (C14:0) (G3PAT140), EC 2.3.1.15
   Glycerol 3-phosphate + Myristoyl-ACP (n-C14:0ACP) => 1-tetradecanoyl-sn-glycerol 3-phosphate + acyl carrier protein  (cytosol)
   Genes: unknown gene and HMPREF9476_RS06615

46. 1-tetradecanoyl-sn-glycerol 3-phosphate O-acyltransferase (n-C14:0) (AGPAT140), EC 2.3.1.51
   1-tetradecanoyl-sn-glycerol 3-phosphate + Myristoyl-ACP (n-C14:0ACP) => acyl carrier protein + 1,2-ditetradecanoyl-sn-glycerol 3-phosphate  (cytosol)
   Genes: HMPREF9476_RS04640 or HMPREF9476_RS05120 or I6G60_RS08780 [WP_003477926.1]

47. Lysophospholipase L1 (2-acylglycerophosphotidate, n-C14:0) (LPLIPAL1A140), EC 3.1.1.5
   1-tetradecanoyl-sn-glycerol 3-phosphate + H2O => Glycerol 3-phosphate + H+ + tetradecanoate (n-C14:0)  (cytosol)
   Genes: (WP_003477622.1 or HMPREF9476_RS07945) or HMPREF9476_RS02980

48. glycerol-3-phosphate acyltransferase (C14:1) (G3PAT141), EC 2.3.1.15
   Glycerol 3-phosphate + cis-tetradec-7-enoyl-[acyl-carrier protein] (n-C14:1) => 1-tetradec-7-enoyl-sn-glycerol 3-phosphate + acyl carrier protein  (cytosol)
   Genes: unknown gene and HMPREF9476_RS06615

49. 1-tetradec-7-enoyl-sn-glycerol 3-phosphate O-acyltransferase (n-C14:1) (AGPAT141), EC 2.3.1.51
   1-tetradec-7-enoyl-sn-glycerol 3-phosphate + cis-tetradec-7-enoyl-[acyl-carrier protein] (n-C14:1) => acyl carrier protein + 1,2-ditetradec-7-enoyl-sn-glycerol 3-phosphate  (cytosol)
   Genes: HMPREF9476_RS05120 or HMPREF9476_RS04640 or I6G60_RS08780 [WP_003477926.1]

50. CDP-diacylglycerol synthetase (n-C14:1) (DASYN141), EC 2.7.7.41
   CTP + H+ + 1,2-ditetradec-7-enoyl-sn-glycerol 3-phosphate => CDP-1,2-ditetradec-7-enoylglycerol + Diphosphate  (cytosol)
   Genes: I6G60_RS06865 [WP_003459799.1] or HMPREF9476_RS06490

51. Phosphatidylglycerol synthase (n-C14:1) (PGSA141), EC 2.7.8.5
   CDP-1,2-ditetradec-7-enoylglycerol + Glycerol 3-phosphate => CMP + H+ + Phosphatidylglycerophosphate (ditetradec-7-enoyl, n-C14:1)  (cytosol)
   Genes: HMPREF9476_RS06385 or HMPREF9476_RS09310 or pgsA [WP_003469140.1]

52. Phosphatidylserine syntase (n-C14:1) (PSSA141), EC 2.7.8.8
   CDP-1,2-ditetradec-7-enoylglycerol + L-serine => CMP + H+ + phosphatidylserine (ditetradec-7-enoyl, n-C14:1)  (cytosol)
   Genes: HMPREF9476_RS04690 or pssA [WP_003453570.1]

53. Phosphatidylserine decarboxylase (n-C14:1) (PSD141), EC 4.1.1.65
   H+ + phosphatidylserine (ditetradec-7-enoyl, n-C14:1) => CO2 + phosphatidylethanolamine (ditetradec-7-enoyl, n-C14:1)  (cytosol)
   Genes: WP_003450844.1

54. Lysophospholipase L1 (2-acylglycerophosphotidate, n-C14:1) (LPLIPAL1A141), EC 3.1.1.5
   1-tetradec-7-enoyl-sn-glycerol 3-phosphate + H2O => Glycerol 3-phosphate + H+ + tetradecenoate (n-C14:1)  (cytosol)
   Genes: (WP_003477622.1 or HMPREF9476_RS07945) or HMPREF9476_RS02980

55. glycerol-3-phosphate acyltransferase (C16:0) (G3PAT160), EC 2.3.1.15
   Glycerol 3-phosphate + Palmitoyl-ACP (n-C16:0ACP) => 1-hexadecanoyl-sn-glycerol 3-phosphate + acyl carrier protein  (cytosol)
   Genes: unknown gene and HMPREF9476_RS06615

56. palmitoyl-1-acylglycerol-3-phosphate O-acyltransferase (ACOAAGPAT160), EC 2.3.1.51
   1-hexadecanoyl-sn-glycerol 3-phosphate + Palmitoyl-CoA (n-C16:0CoA) => CoA + 1,2-dihexadecanoyl-sn-glycerol 3-phosphate  (cytosol)
   Genes: HMPREF9476_RS05120 or HMPREF9476_RS04640 or I6G60_RS08780 [WP_003477926.1]

57. CDP-diacylglycerol synthetase (n-C16:0) (DASYN160), EC 2.7.7.41
   CTP + H+ + 1,2-dihexadecanoyl-sn-glycerol 3-phosphate => CDP-1,2-dihexadecanoylglycerol + Diphosphate  (cytosol)
   Genes: HMPREF9476_RS06490 or I6G60_RS06865 [WP_003459799.1]

58. Phosphatidylglycerol synthase (n-C16:0) (PGSA160), EC 2.7.8.5
   CDP-1,2-dihexadecanoylglycerol + Glycerol 3-phosphate => CMP + H+ + Phosphatidylglycerophosphate (dihexadecanoyl, n-C16:0)  (cytosol)
   Genes: HMPREF9476_RS06385 or pgsA [WP_003469140.1] or HMPREF9476_RS09310

59. Phosphatidylserine syntase (n-C16:0) (PSSA160), EC 2.7.8.8
   CDP-1,2-dihexadecanoylglycerol + L-serine => CMP + H+ + phosphatidylserine (dihexadecanoyl, n-C16:0)  (cytosol)
   Genes: pssA [WP_003453570.1] or HMPREF9476_RS04690

60. Phosphatidylserine decarboxylase (n-C16:0) (PSD160), EC 4.1.1.65
   H+ + phosphatidylserine (dihexadecanoyl, n-C16:0) => CO2 + phosphatidylethanolamine (dihexadecanoyl, n-C16:0)  (cytosol)
   Genes: WP_003450844.1

61. 1-hexadecanoyl-sn-glycerol 3-phosphate O-acyltransferase (n-C16:0) (AGPAT160), EC 2.3.1.51
   1-hexadecanoyl-sn-glycerol 3-phosphate + Palmitoyl-ACP (n-C16:0ACP) => acyl carrier protein + 1,2-dihexadecanoyl-sn-glycerol 3-phosphate  (cytosol)
   Genes: I6G60_RS08780 [WP_003477926.1] or HMPREF9476_RS04640 or HMPREF9476_RS05120

62. Lysophospholipase L1 (2-acylglycerophosphotidate, n-C16:0) (LPLIPAL1A160), EC 3.1.1.5
   1-hexadecanoyl-sn-glycerol 3-phosphate + H2O => Glycerol 3-phosphate + H+ + Hexadecanoate (n-C16:0)  (cytosol)
   Genes: (WP_003477622.1 or HMPREF9476_RS07945) or HMPREF9476_RS02980

63. glycerol-3-phosphate acyltransferase (C16:1) (G3PAT161), EC 2.3.1.15
   Glycerol 3-phosphate + cis-hexadec-9-enoyl-[acyl-carrier protein] (n-C16:1) => 1-hexadec-9-enoyl-sn-glycerol 3-phosphate + acyl carrier protein  (cytosol)
   Genes: HMPREF9476_RS06615 and unknown gene

64. 1-hexadec-7-enoyl-sn-glycerol 3-phosphate O-acyltransferase (n-C16:1) (AGPAT161), EC 2.3.1.51
   1-hexadec-9-enoyl-sn-glycerol 3-phosphate + cis-hexadec-9-enoyl-[acyl-carrier protein] (n-C16:1) => acyl carrier protein + 1,2-dihexadec-9-enoyl-sn-glycerol 3-phosphate  (cytosol)
   Genes: HMPREF9476_RS04640 or HMPREF9476_RS05120 or I6G60_RS08780 [WP_003477926.1]

65. CDP-diacylglycerol synthetase (n-C16:1) (DASYN161), EC 2.7.7.41
   CTP + H+ + 1,2-dihexadec-9-enoyl-sn-glycerol 3-phosphate => CDP-1,2-dihexadec-9-enoylglycerol + Diphosphate  (cytosol)
   Genes: HMPREF9476_RS06490 or I6G60_RS06865 [WP_003459799.1]

66. Phosphatidylglycerol synthase (n-C16:1) (PGSA161), EC 2.7.8.5
   CDP-1,2-dihexadec-9-enoylglycerol + Glycerol 3-phosphate => CMP + H+ + Phosphatidylglycerophosphate (dihexadec-9-enoyl, n-C16:1)  (cytosol)
   Genes: pgsA [WP_003469140.1] or HMPREF9476_RS09310 or HMPREF9476_RS06385

67. Phosphatidylserine syntase (n-C16:1) (PSSA161), EC 2.7.8.8
   CDP-1,2-dihexadec-9-enoylglycerol + L-serine => CMP + H+ + phosphatidylserine (dihexadec-9-enoyl, n-C16:1)  (cytosol)
   Genes: HMPREF9476_RS04690 or pssA [WP_003453570.1]

68. Phosphatidylserine decarboxylase (n-C16:1) (PSD161), EC 4.1.1.65
   H+ + phosphatidylserine (dihexadec-9-enoyl, n-C16:1) => CO2 + phosphatidylethanolamine (dihexadec-9enoyl, n-C16:1)  (cytosol)
   Genes: WP_003450844.1

69. Lysophospholipase L1 (2-acylglycerophosphotidate, n-C16:1) (LPLIPAL1A161), EC 3.1.1.5
   1-hexadec-9-enoyl-sn-glycerol 3-phosphate + H2O => Glycerol 3-phosphate + H+ + Hexadecenoate (n-C16:1)  (cytosol)
   Genes: (HMPREF9476_RS07945 or WP_003477622.1) or HMPREF9476_RS02980

70. glycerol-3-phosphate acyltransferase (C18:0) (G3PAT180), EC 2.3.1.15
   Glycerol 3-phosphate + Octadecanoyl-ACP (n-C18:0ACP) => 1-octadecanoyl-sn-glycerol 3-phosphate + acyl carrier protein  (cytosol)
   Genes: HMPREF9476_RS06615 and unknown gene

71. 1-octadecanoyl-sn-glycerol 3-phosphate O-acyltransferase (n-C18:0) (AGPAT180), EC 2.3.1.51
   1-octadecanoyl-sn-glycerol 3-phosphate + Octadecanoyl-ACP (n-C18:0ACP) => acyl carrier protein + 1,2-dioctadecanoyl-sn-glycerol 3-phosphate  (cytosol)
   Genes: I6G60_RS08780 [WP_003477926.1] or HMPREF9476_RS05120 or HMPREF9476_RS04640

72. Lysophospholipase L1 (2-acylglycerophosphotidate, n-C18:0) (LPLIPAL1A180), EC 3.1.1.5
   1-octadecanoyl-sn-glycerol 3-phosphate + H2O => Glycerol 3-phosphate + H+ + octadecanoate (n-C18:0)  (cytosol)
   Genes: (HMPREF9476_RS07945 or WP_003477622.1) or HMPREF9476_RS02980

73. glycerol-3-phosphate acyltransferase (C18:1) (G3PAT181), EC 2.3.1.15
   Glycerol 3-phosphate + cis-octadec-11-enoyl-[acyl-carrier protein] (n-C18:1) => 1-octadec-11-enoyl-sn-glycerol 3-phosphate + acyl carrier protein  (cytosol)
   Genes: unknown gene and HMPREF9476_RS06615

74. 1-octadec-7-enoyl-sn-glycerol 3-phosphate O-acyltransferase (n-C18:1) (AGPAT181), EC 2.3.1.51
   1-octadec-11-enoyl-sn-glycerol 3-phosphate + cis-octadec-11-enoyl-[acyl-carrier protein] (n-C18:1) => acyl carrier protein + 1,2-dioctadec-11-enoyl-sn-glycerol 3-phosphate  (cytosol)
   Genes: I6G60_RS08780 [WP_003477926.1] or HMPREF9476_RS04640 or HMPREF9476_RS05120

75. CDP-diacylglycerol synthetase (n-C18:1) (DASYN181), EC 2.7.7.41
   CTP + H+ + 1,2-dioctadec-11-enoyl-sn-glycerol 3-phosphate => CDP-1,2-dioctadec-11-enoylglycerol + Diphosphate  (cytosol)
   Genes: HMPREF9476_RS06490 or I6G60_RS06865 [WP_003459799.1]

76. Phosphatidylglycerol synthase (n-C18:1) (PGSA181), EC 2.7.8.5
   CDP-1,2-dioctadec-11-enoylglycerol + Glycerol 3-phosphate => CMP + H+ + Phosphatidylglycerophosphate (dioctadec-11-enoyl, n-C18:1)  (cytosol)
   Genes: HMPREF9476_RS09310 or pgsA [WP_003469140.1] or HMPREF9476_RS06385

77. Phosphatidylserine syntase (n-C18:1) (PSSA181), EC 2.7.8.8
   CDP-1,2-dioctadec-11-enoylglycerol + L-serine => CMP + H+ + phosphatidylserine (dioctadec-11-enoyl, n-C18:1)  (cytosol)
   Genes: pssA [WP_003453570.1] or HMPREF9476_RS04690

78. Phosphatidylserine decarboxylase (n-C18:1) (PSD181), EC 4.1.1.65
   H+ + phosphatidylserine (dioctadec-11-enoyl, n-C18:1) => CO2 + phosphatidylethanolamine (dioctadec-11-enoyl, n-C18:1)  (cytosol)
   Genes: WP_003450844.1

79. Lysophospholipase L1 (2-acylglycerophosphotidate, n-C18:1) (LPLIPAL1A181), EC 3.1.1.5
   1-octadec-11-enoyl-sn-glycerol 3-phosphate + H2O => Glycerol 3-phosphate + H+ + octadecenoate (n-C18:1)  (cytosol)
   Genes: (HMPREF9476_RS07945 or WP_003477622.1) or HMPREF9476_RS02980

80. anteisopentadecanoyl-glycerol-3-phosphate O-acyltransferase (G3PATAI15), EC 2.3.1.15
   fa4coa,Anteiso-C15:0 CoA Anteisopentadecanoyl-CoA + Glycerol 3-phosphate + H+ => 1-anteisopentadecanoyl-sn-glycerol 3-phosphate (12-methyl-tetradecanoyl, anteiso-C15) + CoA  (cytosol)
   Genes: HMPREF9476_RS06615 and unknown gene

81. anteisopentadecanoyl-1-acylglycerol-3-phosphate O-acyltransferase (ACOAAGPATAI15), EC 2.3.1.51
   1-anteisopentadecanoyl-sn-glycerol 3-phosphate (12-methyl-tetradecanoyl, anteiso-C15) + fa4coa,Anteiso-C15:0 CoA Anteisopentadecanoyl-CoA => CoA + H+ + 1,2-dianteisopentadecanoyl-sn-glycerol 3-phosphate (12-methyl-tetradecanoyl, anteiso-C15)  (cytosol)
   Genes: HMPREF9476_RS04640 or HMPREF9476_RS05120 or I6G60_RS08780 [WP_003477926.1]

82. anteisopentadecanoyl-phosphatidate cytidylyltransferase (DASYNAI15), EC 2.7.7.41
   CTP + H+ + 1,2-dianteisopentadecanoyl-sn-glycerol 3-phosphate (12-methyl-tetradecanoyl, anteiso-C15) => CDP-1,2-dianteisopentadecanoylglycerol (12-methyl-tetradecanoyl, anteiso-C15) + Diphosphate  (cytosol)
   Genes: I6G60_RS06865 [WP_003459799.1] or HMPREF9476_RS06490

83. anteisopentadecanoyl-CDPdiacylglycerolsn-glycerol-3-phosphate 3-phosphatidyltransferase (PGSAAI15), EC 2.7.8.5
   CDP-1,2-dianteisopentadecanoylglycerol (12-methyl-tetradecanoyl, anteiso-C15) + Glycerol 3-phosphate => CMP + H+ + Phosphatidylglycerophosphate (12-methyl-tetradecanoyl, anteiso-C15)  (cytosol)
   Genes: HMPREF9476_RS06385 or pgsA [WP_003469140.1] or HMPREF9476_RS09310

84. anteisopentadecanoyl-CDPdiacylglycerol-serine O-phosphatidyltransferase (PSSAAI15), EC 2.7.8.8
   CDP-1,2-dianteisopentadecanoylglycerol (12-methyl-tetradecanoyl, anteiso-C15) + L-serine => CMP + H+ + Phosphatidylserine (12-methyl-tetradecanoyl, anteiso-C15)  (cytosol)
   Genes: HMPREF9476_RS04690 or pssA [WP_003453570.1]

85. anteisopentadecanoyl-phosphatidylserine decarboxylase (PSDAI15), EC 4.1.1.65
   H+ + Phosphatidylserine (12-methyl-tetradecanoyl, anteiso-C15) => CO2 + Phosphatidylethanolamine (12-methyl-tetradecanoyl, anteiso-C15)  (cytosol)
   Genes: WP_003450844.1

86. anteisoheptadecanoyl-glycerol-3-phosphate O-acyltransferase (G3PATAI17), EC 2.3.1.15
   fa12coa,Anteiso-C17:0 CoA Anteisoheptadecanoyl-CoA + Glycerol 3-phosphate => 1-anteisoheptadecanoyl-sn-glycerol 3-phosphate (14-methyl-hexadecanoyl, anteiso-C17) + CoA  (cytosol)
   Genes: HMPREF9476_RS06615 and unknown gene

87. anteisoheptadecanoyl-1-acylglycerol-3-phosphate O-acyltransferase (ACOAAGPATAI17), EC 2.3.1.51
   1-anteisoheptadecanoyl-sn-glycerol 3-phosphate (14-methyl-hexadecanoyl, anteiso-C17) + fa12coa,Anteiso-C17:0 CoA Anteisoheptadecanoyl-CoA => CoA + 1,2-dianteisoheptadecanoyl-sn-glycerol 3-phosphate (14-methyl-hexadecanoyl, anteiso-C17)  (cytosol)
   Genes: HMPREF9476_RS05120 or HMPREF9476_RS04640 or I6G60_RS08780 [WP_003477926.1]

88. anteisoheptadecanoyl-phosphatidate cytidylyltransferase (DASYNAI17), EC 2.7.7.41
   CTP + H+ + 1,2-dianteisoheptadecanoyl-sn-glycerol 3-phosphate (14-methyl-hexadecanoyl, anteiso-C17) => CDP-1,2-dianteisoheptadecanoylglycerol (14-methyl-hexadecanoyl, anteiso-C17) + Diphosphate  (cytosol)
   Genes: I6G60_RS06865 [WP_003459799.1] or HMPREF9476_RS06490

89. anteisoheptadecanoyl-CDPdiacylglycerolsn-glycerol-3-phosphate 3-phosphatidyltransferase (PGSAAI17), EC 2.7.8.5
   CDP-1,2-dianteisoheptadecanoylglycerol (14-methyl-hexadecanoyl, anteiso-C17) + Glycerol 3-phosphate => CMP + H+ + Phosphatidylglycerophosphate (14-methyl-hexadecanoyl, anteiso-C17)  (cytosol)
   Genes: HMPREF9476_RS06385 or pgsA [WP_003469140.1] or HMPREF9476_RS09310

90. anteisoheptadecanoyl-Phosphatidylglycerophosphate phosphohydrolase (PGPPAI17), EC 3.1.3.27
   H2O + Phosphatidylglycerophosphate (14-methyl-hexadecanoyl, anteiso-C17) => Phosphatidylglycerol (14-methyl-hexadecanoyl, anteiso-C17) + phosphate  (cytosol)

91. anteisoheptadecanoyl-CDPdiacylglycerol-serine O-phosphatidyltransferase (PSSAAI17), EC 2.7.8.8
   CDP-1,2-dianteisoheptadecanoylglycerol (14-methyl-hexadecanoyl, anteiso-C17) + L-serine => CMP + H+ + Phosphatidylserine (14-methyl-hexadecanoyl, anteiso-C17)  (cytosol)
   Genes: HMPREF9476_RS04690 or pssA [WP_003453570.1]

92. anteisoheptadecanoyl-phosphatidylserine decarboxylase (PSDAI17), EC 4.1.1.65
   H+ + Phosphatidylserine (14-methyl-hexadecanoyl, anteiso-C17) => CO2 + Phosphatidylethanolamine (14-methyl-hexadecanoyl, anteiso-C17)  (cytosol)
   Genes: WP_003450844.1

93. isotetradecanoyl-glycerol-3-phosphate O-acyltransferase (G3PATI14), EC 2.3.1.15
   Glycerol 3-phosphate + H+ + fa1coa,Iso-C14:0 CoA Isotetradecanoyl-CoA => 1-isotetradecanoyl-sn-glycerol 3-phosphate (12-methyl-tridecanoyl, iso-C14) + CoA  (cytosol)
   Genes: HMPREF9476_RS06615 and unknown gene

94. isotetradecanoyl-1-acylglycerol-3-phosphate O-acyltransferase (ACOAAGPATI14), EC 2.3.1.51
   1-isotetradecanoyl-sn-glycerol 3-phosphate (12-methyl-tridecanoyl, iso-C14) + fa1coa,Iso-C14:0 CoA Isotetradecanoyl-CoA => CoA + H+ + 1,2-diisotetradecanoyl-sn-glycerol 3-phosphate (12-methyl-tridecanoyl, iso-C14)  (cytosol)
   Genes: I6G60_RS08780 [WP_003477926.1] or HMPREF9476_RS05120 or HMPREF9476_RS04640